MapMan bin: Nucleotide metabolism > purines > extracellular ATP
Species: Actinidia chinensis
Database: MapMan bin assignment (PLAZA 5.0)
Identifier: 6.1.6
Parent bin: Nucleotide metabolism > purines
Child terms with annotated genes: Nucleotide metabolism > purines > extracellular ATP > ATP exporter (ANT1) (1); Nucleotide metabolism > purines > extracellular ATP > apyrase (APY) (2); Nucleotide metabolism > purines > extracellular ATP > adenosine proton symporter (ENT3) (3); Nucleotide metabolism > purines > extracellular ATP > nucleoside hydrolase (NSH3) (2); Nucleotide metabolism > purines > extracellular ATP > adenine uptake transporter (AZG) (4)

Nucleotide metabolism > purines > extracellular ATP > ATP exporter (ANT1) (1):
Actinidia30322

Nucleotide metabolism > purines > extracellular ATP > apyrase (APY) (2):
- Actinidia33198
- Actinidia04104

Nucleotide metabolism > purines > extracellular ATP > adenosine proton symporter (ENT3) (3):
- Actinidia05565
- Actinidia26986
- Actinidia30492

Nucleotide metabolism > purines > extracellular ATP > nucleoside hydrolase (NSH3) (2):
Actinidia19809 Actinidia23446

Nucleotide metabolism > purines > extracellular ATP > adenine uptake transporter (AZG) (4):
- Actinidia33882
- Actinidia19383
- Actinidia19382
- Actinidia31613
